Vancomycin resistance - Streptococcus australis
KEGG pathway saup01502
Organism: Streptococcus australis (Prokaryotes > Bacteria > Bacilli > Streptococcus)
Projected from a reference pathway through KEGG orthologs, so not all of it need apply to this organism.
Class: Human Diseases > Drug resistance: antimicrobial

## Genes
ddlA (NCTC3168_00099): D-alanine-D-alanine ligase [K01921; EC 6.3.2.4]
ala (NCTC3168_01142): alanine racemase [K01775; EC 5.1.1.1]
murF (NCTC3168_00098): UDP-N-acetylmuramoylalanyl-D-glutamyl-2,6-diaminopimelate--D-alanyl-D-alanyl ligase [K01929; EC 6.3.2.10]
mraY (NCTC3168_00280): phospho-N-acetylmuramoyl-pentapeptide-transferase [K01000; EC 2.7.8.13]
murG (NCTC3168_00187): UDP-N-acetylglucosamine--N-acetylmuramyl-(pentapeptide) pyrophosphoryl-undecaprenol N-acetylglucosamine transferase [K02563; EC 2.4.1.227]
NCTC3168_01073: D-alanyl-D-alanine carboxypeptidase [K07260; EC 3.4.17.14]
NCTC3168_01822: D-alanyl-D-alanine carboxypeptidase [K07260; EC 3.4.17.14]
